MTHFD1: predicted functional interactions
Reactome functional interaction network. Organism: Homo sapiens.

MTHFD1 has a predicted functional interaction (classifier score) with AHCY (0.92), GART (0.90), HSP90AB1 (0.92), MAT2A (0.93), MTHFD1L (0.95), MTHFD2 (0.97), MTHFD2L (0.93), PAICS (0.89).